L-valine biosynthesis in Nocardioides dokdonensis FR1436

Class: Amino-acid biosynthesis. Proteins placed by automatic annotation (unreviewed entries).

Sub-pathway: L-valine from pyruvate
Step 1 of 4: acetolactate synthase (EC 2.2.1.6). Genes: ilvH (I601_2449, A0A1A9GKJ4), ilvB1 (I601_2448, A0A1A9GL92)
  2 pyruvate + H(+) = (2S)-2-acetolactate + CO2 [RHEA:25249]
Step 2 of 4: ketol-acid reductoisomerase (NADP(+)) (EC 1.1.1.86); ketol-acid reductoisomerase [NAD(P)(+)] (EC 1.1.1.383). Genes: ilvC (I601_2450, A0A1A9GKQ2)
  (2R)-2,3-dihydroxy-3-methylbutanoate + NADP(+) = (2S)-2-acetolactate + NADPH + H(+) [RHEA:22068]
  (2R,3R)-2,3-dihydroxy-3-methylpentanoate + NADP(+) = (S)-2-ethyl-2-hydroxy-3-oxobutanoate + NADPH + H(+) [RHEA:13493]
Step 3 of 4: dihydroxy-acid dehydratase (EC 4.2.1.9). Genes: ilvD (I601_2441, A0A1A9GKN0)
  (2R)-2,3-dihydroxy-3-methylbutanoate = 3-methyl-2-oxobutanoate + H2O [RHEA:24809]
  (2R,3R)-2,3-dihydroxy-3-methylpentanoate = (S)-3-methyl-2-oxopentanoate + H2O [RHEA:27694]
Step 4 of 4: branched-chain-amino-acid transaminase (EC 2.6.1.42). Genes: ilvE (I601_2467, A0A1A9GN58)
  L-leucine + 2-oxoglutarate = 4-methyl-2-oxopentanoate + L-glutamate [RHEA:18321]
  L-valine + 2-oxoglutarate = 3-methyl-2-oxobutanoate + L-glutamate [RHEA:24813]
  L-isoleucine + 2-oxoglutarate = (S)-3-methyl-2-oxopentanoate + L-glutamate [RHEA:24801]
